Lipopolysaccharide biosynthesis in unclassified Rhodospirillaceae (metagenomic species pangenome msp_0788)
Subsystem of Gut microbiome atlas model msp_0788, a genome-scale metabolic model of unclassified Rhodospirillaceae (metagenomic species pangenome msp_0788). It holds 8 reactions.
The model file names no subsystems; reactions are grouped by the subsystem or pathway that their identifiers have in BiGG, VMH, KEGG or MetaCyc, so a group may be only a fragment of its pathway.

reaction | equation | compartment | EC | gene rule | PMID
2-Dehydro-3-deoxy-D-octonate-8-phosphate | H2O + Phosphoenolpyruvate + D-Arabinose5-phosphate -> Phosphate + H+ + 3-Deoxy-D-manno-octulosonate8-phosphate | cytosol | 2.5.1.55, 4.1.2.16 | - | -
CTP:3-deoxy-D-manno-octulosonate cytidylyltransferase | CTP + KDO -> PPi + CMP-KDO | cytosol | 2.7.7.38 | - | -
3-deoxy-D-manno-octulosonic acid transferase | CMP-KDO + Lipid IV(A) <-> CMP + KDO-lipid IV(A) | cytosol | 2.-.-.- | - | -
3-deoxy-D-manno-octulosonic acid transferase | CMP-KDO + KDO-lipid IV(A) <-> CMP + kdo2-lipid iva | cytosol | 2.-.-.- | - | -
UDP-2,3-bis(3-hydroxytetradecanoyl)-beta-D-glucosamine:2,3-bis-(3- | UDP-2,3-bis(3-hydroxytetradecanoyl)glucosamine + Lipid X <-> UDP + Lipid A disaccharide | cytosol | 2.4.1.182 | - | -
ATP:2,3,2',3'-tetrakis(3-hydroxytetradecanoyl)-D-glucosaminyl-beta- | ATP + Lipid A disaccharide -> ADP + Lipid IV(A) | cytosol | 2.7.1.130 | - | -
(R)-3-Hydroxytetradecanoly-[acyl-carrier-protein]:UDP-N-acetyl- | UDP-N-acetylglucosamine + HMA -> UDP-3-O-(beta-hydroxymyristoyl)-N-acetylglucosamine + ACP | cytosol | 2.3.1.129 | - | -
UDP-3-O-acetylglucosamine deacetylase | H2O + UDP-3-O-(beta-hydroxymyristoyl)-N-acetylglucosamine -> Acetate + UDP-3-O-(beta-hydroxymyristoyl)-D-glucosamine | cytosol | 3.5.1.- | - | -